Phospholipid metabolism in Endozoicomonas numazuensis

Class: Lipid metabolism. Proteins placed by automatic annotation (unreviewed entries).

Member: phosphate acyltransferase (EC 2.3.1.274). Genes: plsX (GZ78_26990, A0A081N414)
  a fatty acyl-[ACP] + phosphate = an acyl phosphate + holo-[ACP] [RHEA:42292]
